Glycerophospholipid metabolism in Lachnospiraceae nov ERR2221278 (part 2 of 2)
Subsystem of AGORA2 Lachnospiraceae nov ERR2221278, a genome-scale metabolic model of Lachnospiraceae nov ERR2221278, version 2.01. It holds 161 reactions and 27 genes.
Reactions are grouped by the subsystem they have in other AGORA2 strains.

reaction | equation | compartment | EC | gene rule | PMID
anteisoheptadecanoyl-1-acylglycerol-3-phosphate O-acyltransferase | 1-anteisoheptadecanoyl-sn-glycerol 3-phosphate (14-methyl-hexadecanoyl, anteiso-C17) + fa12coa,Anteiso-C17:0 CoA Anteisoheptadecanoyl-CoA → Coenzyme A + 1,2-dianteisoheptadecanoyl-sn-glycerol 3-phosphate (14-methyl-hexadecanoyl, anteiso-C17) | cytoplasm | 2.3.1.51 | ERR2221278.contigs.RAST.CDS.3161 or ERR2221278.contigs.RAST.CDS.645 | -
anteisoheptadecanoyl-phosphatidate cytidylyltransferase | CTP + proton + 1,2-dianteisoheptadecanoyl-sn-glycerol 3-phosphate (14-methyl-hexadecanoyl, anteiso-C17) → CDP-1,2-dianteisoheptadecanoylglycerol (14-methyl-hexadecanoyl, anteiso-C17) + Diphosphate | cytoplasm | 2.7.7.41 | ERR2221278.contigs.RAST.CDS.4126 | -
anteisoheptadecanoyl-CDPdiacylglycerolsn-glycerol-3-phosphate 3-phosphatidyltransferase | CDP-1,2-dianteisoheptadecanoylglycerol (14-methyl-hexadecanoyl, anteiso-C17) + Glycerol 3-phosphate → CMP + proton + Phosphatidylglycerophosphate (14-methyl-hexadecanoyl, anteiso-C17) | cytoplasm | 2.7.8.5 | ERR2221278.contigs.RAST.CDS.113 or ERR2221278.contigs.RAST.CDS.4407 | -
anteisoheptadecanoyl-Phosphatidylglycerophosphate phosphohydrolase | Water + Phosphatidylglycerophosphate (14-methyl-hexadecanoyl, anteiso-C17) → Phosphatidylglycerol (14-methyl-hexadecanoyl, anteiso-C17) + hydrogenphosphate | cytoplasm | 3.1.3.27 | - | -
anteisoheptadecanoyl-CDPdiacylglycerol-serine O-phosphatidyltransferase | CDP-1,2-dianteisoheptadecanoylglycerol (14-methyl-hexadecanoyl, anteiso-C17) + L-serine → CMP + proton + Phosphatidylserine (14-methyl-hexadecanoyl, anteiso-C17) | cytoplasm | 2.7.8.8 | ERR2221278.contigs.RAST.CDS.334 | -
anteisoheptadecanoyl-phosphatidylserine decarboxylase | proton + Phosphatidylserine (14-methyl-hexadecanoyl, anteiso-C17) → Carbon dioxide + Phosphatidylethanolamine (14-methyl-hexadecanoyl, anteiso-C17) | cytoplasm | 4.1.1.65 | ERR2221278.contigs.RAST.CDS.333 | -
isotetradecanoyl-glycerol-3-phosphate O-acyltransferase | Glycerol 3-phosphate + proton + fa1coa,Iso-C14:0 CoA Isotetradecanoyl-CoA → 1-isotetradecanoyl-sn-glycerol 3-phosphate (12-methyl-tridecanoyl, iso-C14) + Coenzyme A | cytoplasm | 2.3.1.15 | (ERR2221278.contigs.RAST.CDS.1838 or ERR2221278.contigs.RAST.CDS.2017) and ERR2221278.contigs.RAST.CDS.3812 | -
isotetradecanoyl-1-acylglycerol-3-phosphate O-acyltransferase | 1-isotetradecanoyl-sn-glycerol 3-phosphate (12-methyl-tridecanoyl, iso-C14) + fa1coa,Iso-C14:0 CoA Isotetradecanoyl-CoA → Coenzyme A + proton + 1,2-diisotetradecanoyl-sn-glycerol 3-phosphate (12-methyl-tridecanoyl, iso-C14) | cytoplasm | 2.3.1.51 | ERR2221278.contigs.RAST.CDS.645 or ERR2221278.contigs.RAST.CDS.3161 | -
isotetradecanoyl-phosphatidate cytidylyltransferase | CTP + proton + 1,2-diisotetradecanoyl-sn-glycerol 3-phosphate (12-methyl-tridecanoyl, iso-C14) → CDP-1,2-diisotetradecanoylglycerol (12-methyl-tridecanoyl, iso-C14) + Diphosphate | cytoplasm | 2.7.7.41 | ERR2221278.contigs.RAST.CDS.4126 | -
isotetradecanoyl-CDPdiacylglycerolsn-glycerol-3-phosphate 3-phosphatidyltransferase | CDP-1,2-diisotetradecanoylglycerol (12-methyl-tridecanoyl, iso-C14) + Glycerol 3-phosphate → CMP + proton + Phosphatidylglycerophosphate (12-methyltridecanoyl, iso-C14) | cytoplasm | 2.7.8.5 | ERR2221278.contigs.RAST.CDS.113 or ERR2221278.contigs.RAST.CDS.4407 | -
isotetradecanoyl-CDPdiacylglycerol-serine O-phosphatidyltransferase | CDP-1,2-diisotetradecanoylglycerol (12-methyl-tridecanoyl, iso-C14) + L-serine → CMP + proton + Phosphatidylserine (12-methyl-tridecanoyl, iso-C14) | cytoplasm | 2.7.8.8 | ERR2221278.contigs.RAST.CDS.334 | -
isotetradecanoyl-phosphatidylserine decarboxylase | proton + Phosphatidylserine (12-methyl-tridecanoyl, iso-C14) → Carbon dioxide + Phosphatidylethanolamine (12-methyl-tridecanoyl, iso-C14) | cytoplasm | 4.1.1.65 | ERR2221278.contigs.RAST.CDS.333 | -
isopentadecanoyl-glycerol-3-phosphate O-acyltransferase | Glycerol 3-phosphate + proton + fa3coa,Iso-C15:0 CoA Isopentadecanoyl-CoA → 1-isopentadecanoyl-sn-glycerol 3-phosphate (13-methyl-tetradecanoyl, iso-C15) + Coenzyme A | cytoplasm | 2.3.1.15 | ERR2221278.contigs.RAST.CDS.3812 and (ERR2221278.contigs.RAST.CDS.1838 or ERR2221278.contigs.RAST.CDS.2017) | -
isopentadecanoyl-1-acylglycerol-3-phosphate O-acyltransferase | 1-isopentadecanoyl-sn-glycerol 3-phosphate (13-methyl-tetradecanoyl, iso-C15) + fa3coa,Iso-C15:0 CoA Isopentadecanoyl-CoA → Coenzyme A + proton + 1,2-diisopentadecanoyl-sn-glycerol 3-phosphate (13-methyl-tetradecanoyl, iso-C15) | cytoplasm | 2.3.1.51 | ERR2221278.contigs.RAST.CDS.3161 or ERR2221278.contigs.RAST.CDS.645 | -
isopentadecanoyl-phosphatidate cytidylyltransferase | CTP + proton + 1,2-diisopentadecanoyl-sn-glycerol 3-phosphate (13-methyl-tetradecanoyl, iso-C15) → CDP-1,2-diisopentadecanoylglycerol (13-methyl-tetradecanoyl, iso-C15) + Diphosphate | cytoplasm | 2.7.7.41 | ERR2221278.contigs.RAST.CDS.4126 | -
isopentadecanoyl-CDPdiacylglycerolsn-glycerol-3-phosphate 3-phosphatidyltransferase | CDP-1,2-diisopentadecanoylglycerol (13-methyl-tetradecanoyl, iso-C15) + Glycerol 3-phosphate → CMP + proton + Phosphatidylglycerophosphate (13-methyltetradecanoyl, iso-C15) | cytoplasm | 2.7.8.5 | ERR2221278.contigs.RAST.CDS.113 or ERR2221278.contigs.RAST.CDS.4407 | -
isopentadecanoyl-CDPdiacylglycerol-serine O-phosphatidyltransferase | CDP-1,2-diisopentadecanoylglycerol (13-methyl-tetradecanoyl, iso-C15) + L-serine → CMP + proton + Phosphatidylserine (13-methyl-tetradecanoyl, iso-C15) | cytoplasm | 2.7.8.8 | ERR2221278.contigs.RAST.CDS.334 | -
isopentadecanoyl-phosphatidylserine decarboxylase | proton + Phosphatidylserine (13-methyl-tetradecanoyl, iso-C15) → Carbon dioxide + Phosphatidylethanolamine (13-methyl-tetradecanoyl, iso-C15) | cytoplasm | 4.1.1.65 | ERR2221278.contigs.RAST.CDS.333 | -
isohexadecanoyl-glycerol-3-phosphate O-acyltransferase | Glycerol 3-phosphate + proton + fa6coa,Iso-C16:0 CoA Isohexadecanoyl-CoA → 1-isohexadecanoyl-sn-glycerol 3-phosphate (14-methyl-pentadecanoyl, iso-C16) + Coenzyme A | cytoplasm | 2.3.1.15 | (ERR2221278.contigs.RAST.CDS.1838 or ERR2221278.contigs.RAST.CDS.2017) and ERR2221278.contigs.RAST.CDS.3812 | -
isohexadecanoyl-1-acylglycerol-3-phosphate O-acyltransferase | 1-isohexadecanoyl-sn-glycerol 3-phosphate (14-methyl-pentadecanoyl, iso-C16) + fa6coa,Iso-C16:0 CoA Isohexadecanoyl-CoA → Coenzyme A + proton + 1,2-diisohexadecanoyl-sn-glycerol 3-phosphate (14-methyl-pentadecanoyl, iso-C16) | cytoplasm | 2.3.1.51 | ERR2221278.contigs.RAST.CDS.3161 or ERR2221278.contigs.RAST.CDS.645 | -
isohexadecanoyl-phosphatidate cytidylyltransferase | CTP + proton + 1,2-diisohexadecanoyl-sn-glycerol 3-phosphate (14-methyl-pentadecanoyl, iso-C16) → CDP-1,2-diisohexadecanoylglycerol (14-methyl-pentadecanoyl, iso-C16) + Diphosphate | cytoplasm | 2.7.7.41 | ERR2221278.contigs.RAST.CDS.4126 | -
isohexadecanoyl-CDPdiacylglycerolsn-glycerol-3-phosphate 3-phosphatidyltransferase | CDP-1,2-diisohexadecanoylglycerol (14-methyl-pentadecanoyl, iso-C16) + Glycerol 3-phosphate → CMP + proton + Phosphatidylglycerophosphate (14-methylpentadecanoyl, iso-C16) | cytoplasm | 2.7.8.5 | ERR2221278.contigs.RAST.CDS.113 or ERR2221278.contigs.RAST.CDS.4407 | -
isohexadecanoyl-CDPdiacylglycerol-serine O-phosphatidyltransferase | CDP-1,2-diisohexadecanoylglycerol (14-methyl-pentadecanoyl, iso-C16) + L-serine → CMP + proton + Phosphatidylserine (14-methyl-pentadecanoyl, iso-C16) | cytoplasm | 2.7.8.8 | ERR2221278.contigs.RAST.CDS.334 | -
isohexadecanoyl-phosphatidylserine decarboxylase | proton + Phosphatidylserine (14-methyl-pentadecanoyl, iso-C16) → Carbon dioxide + Phosphatidylethanolamine (14-methyl-pentadecanoyl, iso-C16) | cytoplasm | 4.1.1.65 | ERR2221278.contigs.RAST.CDS.333 | -
isoheptadecanoyl-glycerol-3-phosphate O-acyltransferase | Glycerol 3-phosphate + fa11coa, Iso-C17:0 CoA Isoheptadecanoyl-CoA → 1-isoheptadecanoyl-sn-glycerol 3-phosphate (15-methyl-hexadecanoyl, iso-C17) + Coenzyme A | cytoplasm | 2.3.1.15 | ERR2221278.contigs.RAST.CDS.3812 and (ERR2221278.contigs.RAST.CDS.1838 or ERR2221278.contigs.RAST.CDS.2017) | -
isoheptadecanoyl-1-acylglycerol-3-phosphate O-acyltransferase | 1-isoheptadecanoyl-sn-glycerol 3-phosphate (15-methyl-hexadecanoyl, iso-C17) + fa11coa, Iso-C17:0 CoA Isoheptadecanoyl-CoA → Coenzyme A + 1,2-diisoheptadecanoyl-sn-glycerol 3-phosphate (15-methyl-hexadecanoyl, iso-C17) | cytoplasm | 2.3.1.51 | ERR2221278.contigs.RAST.CDS.3161 or ERR2221278.contigs.RAST.CDS.645 | -
isoheptadecanoyl-phosphatidate cytidylyltransferase | CTP + proton + 1,2-diisoheptadecanoyl-sn-glycerol 3-phosphate (15-methyl-hexadecanoyl, iso-C17) → CDP-1,2-diisoheptadecanoylglycerol (15-methyl-hexadecanoyl, iso-C17) + Diphosphate | cytoplasm | 2.7.7.41 | ERR2221278.contigs.RAST.CDS.4126 | -
isoheptadecanoyl-CDPdiacylglycerolsn-glycerol-3-phosphate 3-phosphatidyltransferase | CDP-1,2-diisoheptadecanoylglycerol (15-methyl-hexadecanoyl, iso-C17) + Glycerol 3-phosphate → CMP + proton + Phosphatidylglycerophosphate (15-methyl-hexadecanoyl, iso-C17) | cytoplasm | 2.7.8.5 | ERR2221278.contigs.RAST.CDS.113 or ERR2221278.contigs.RAST.CDS.4407 | -
isoheptadecanoyl-Phosphatidylglycerophosphate phosphohydrolase | Water + Phosphatidylglycerophosphate (15-methyl-hexadecanoyl, iso-C17) → Phosphatidylglycerol (15-methyl-hexadecanoyl, iso-C17) + hydrogenphosphate | cytoplasm | 3.1.3.27 | - | -
isoheptadecanoyl-CDPdiacylglycerol-serine O-phosphatidyltransferase | CDP-1,2-diisoheptadecanoylglycerol (15-methyl-hexadecanoyl, iso-C17) + L-serine → CMP + proton + Phosphatidylserine (15-methyl-hexadecanoyl, iso-C17) | cytoplasm | 2.7.8.8 | ERR2221278.contigs.RAST.CDS.334 | -
isoheptadecanoyl-phosphatidylserine decarboxylase | proton + Phosphatidylserine (15-methyl-hexadecanoyl, iso-C17) → Carbon dioxide + Phosphatidylethanolamine (15-methyl-hexadecanoyl, iso-C17) | cytoplasm | 4.1.1.65 | ERR2221278.contigs.RAST.CDS.333 | -
glycerol-3-phosphate cytidylyltransferase | CTP + Glycerol 3-phosphate + proton → CDPglycerol + Diphosphate | cytoplasm | 2.7.7.39 | - | -
Glycerol-3-Phosphate Dehydrogenase (NAD) | Glycerol 3-phosphate + Nicotinamide adenine dinucleotide ⇌ Dihydroxyacetone phosphate + proton + Nicotinamide adenine dinucleotide - reduced | cytoplasm | 1.1.1.94 | ERR2221278.contigs.RAST.CDS.1837 | -
Alkaline Phosphatase | Dihydroxyacetone phosphate + Water → glycerone + hydrogenphosphate | cytoplasm | 3.1.3.1 | ERR2221278.contigs.RAST.CDS.2075 | -
glycerol-3-phosphate dehydrogenase (NADP) | Glycerol 3-phosphate + Nicotinamide adenine dinucleotide phosphate → Dihydroxyacetone phosphate + proton + Nicotinamide adenine dinucleotide phosphate - reduced | cytoplasm | 1.1.1.94 | ERR2221278.contigs.RAST.CDS.1837 | -
Phosphatidylserine syntase (n-C18:0) | CDP-1,2-dioctadecanoylglycerol + L-serine → CMP + proton + phosphatidylserine (dioctadecanoyl, n-C18:0) | cytoplasm | 2.7.8.8 | ERR2221278.contigs.RAST.CDS.334 | -
Phosphatidylserine decarboxylase (n-C18:0) | proton + phosphatidylserine (dioctadecanoyl, n-C18:0) → Carbon dioxide + phosphatidylethanolamine (dioctadecanoyl, n-C18:0) | cytoplasm | 4.1.1.65 | ERR2221278.contigs.RAST.CDS.333 | -
anteisopentadecanoyl-UDP-glucosyltransferase (monoglucosyl) | 1,2-Dianteisopentadecanoyl-sn-glycerol + UDPglucose ⇌ proton + Monoglucosyl-1,2 dianteisopentadecanoylglycerol + UDP | cytoplasm | - | ERR2221278.contigs.RAST.CDS.2016 | -
anteisopentadecanoyl-UDP-glucosyltransferase (diglucosyl) | Monoglucosyl-1,2 dianteisopentadecanoylglycerol + UDPglucose ⇌ Diglucosyl-1,2 dianteisopentadecanoylglycerol + proton + UDP | cytoplasm | - | ERR2221278.contigs.RAST.CDS.2016 | -
Glycerophosphodiester Phosphodiesterase (Glycerophosphocholine) | sn-Glycero-3-phosphocholine + Water → Choline + Glycerol 3-phosphate + proton | cytoplasm | 3.1.4.2, 3.1.4.46 | ERR2221278.contigs.RAST.CDS.2802 | -
Lysophospholipase L1 (2-acylglycerophosphoethanolamine, n-C12:0) | 1-Acyl-sn-glycero-3-phosphoethanolamine (n-C12:0) + Water → laurate + sn-Glycero-3-phosphoethanolamine + proton | cytoplasm | 3.1.1.5 | ERR2221278.contigs.RAST.CDS.4441 or ERR2221278.contigs.RAST.CDS.4707 | -
Glycerophosphodiester phosphodiesterase (Glycerophosphoethanolamine) | sn-Glycero-3-phosphoethanolamine + Water → Ethanolamine + Glycerol 3-phosphate + proton | cytoplasm | 3.1.4.46 | ERR2221278.contigs.RAST.CDS.2802 | -
Lysophospholipase L1 (2-acylglycerophosphoethanolamine, n-C14:0) | 1-Acyl-sn-glycero-3-phosphoethanolamine (n-C14:0) + Water → sn-Glycero-3-phosphoethanolamine + proton + tetradecanoate (n-C14:0) | cytoplasm | 3.1.1.5 | ERR2221278.contigs.RAST.CDS.4707 or ERR2221278.contigs.RAST.CDS.4441 | -
Lysophospholipase L1 (2-acylglycerophosphoethanolamine, n-C14:1) | 1-Acyl-sn-glycero-3-phosphoethanolamine (n-C14:1) + Water → sn-Glycero-3-phosphoethanolamine + proton + tetradecenoate (n-C14:1) | cytoplasm | 3.1.1.5 | ERR2221278.contigs.RAST.CDS.4707 or ERR2221278.contigs.RAST.CDS.4441 | -
Lysophospholipase L1 (2-acylglycerophosphoethanolamine, n-C16:0) | 1-Acyl-sn-glycero-3-phosphoethanolamine (n-C16:0) + Water → sn-Glycero-3-phosphoethanolamine + proton + Hexadecanoate (n-C16:0) | cytoplasm | 3.1.1.5 | ERR2221278.contigs.RAST.CDS.4441 or ERR2221278.contigs.RAST.CDS.4707 | -
Lysophospholipase L1 (2-acylglycerophosphoethanolamine, n-C16:1) | 1-Acyl-sn-glycero-3-phosphoethanolamine (n-C16:1) + Water → sn-Glycero-3-phosphoethanolamine + proton + Hexadecenoate (n-C16:1) | cytoplasm | 3.1.1.5 | ERR2221278.contigs.RAST.CDS.4707 or ERR2221278.contigs.RAST.CDS.4441 | -
Lysophospholipase L1 (2-acylglycerophosphoethanolamine, n-C18:0) | 1-Acyl-sn-glycero-3-phosphoethanolamine (n-C18:0) + Water → sn-Glycero-3-phosphoethanolamine + proton + octadecanoate (n-C18:0) | cytoplasm | 3.1.1.5 | ERR2221278.contigs.RAST.CDS.4707 or ERR2221278.contigs.RAST.CDS.4441 | -
Lysophospholipase L1 (2-acylglycerophosphoethanolamine, n-C18:1) | 1-Acyl-sn-glycero-3-phosphoethanolamine (n-C18:1) + Water → sn-Glycero-3-phosphoethanolamine + proton + octadecenoate (n-C18:1) | cytoplasm | 3.1.1.5 | ERR2221278.contigs.RAST.CDS.4441 or ERR2221278.contigs.RAST.CDS.4707 | -
Lysophospholipase L1 (2-acylglycerophosphoglycerol, n-C12:0) | 1-Acyl-sn-glycero-3-phosphoglycerol (n-C12:0) + Water → laurate + Glycerophosphoglycerol + proton | cytoplasm | 3.1.1.5 | ERR2221278.contigs.RAST.CDS.4707 or ERR2221278.contigs.RAST.CDS.4441 | -
Glycerophosphodiester phosphodiesterase (Glycerophosphoglycerol) | Glycerophosphoglycerol + Water → Glycerol 3-phosphate + Glycerol + proton | cytoplasm | 3.1.4.46 | ERR2221278.contigs.RAST.CDS.2802 | -
Lysophospholipase L1 (2-acylglycerophosphoglycerol, n-C14:0) | 1-Acyl-sn-glycero-3-phosphoglycerol (n-C14:0) + Water → Glycerophosphoglycerol + proton + tetradecanoate (n-C14:0) | cytoplasm | 3.1.1.5 | ERR2221278.contigs.RAST.CDS.4707 or ERR2221278.contigs.RAST.CDS.4441 | -
Lysophospholipase L1 (2-acylglycerophosphoglycerol, n-C14:1) | 1-Acyl-sn-glycero-3-phosphoglycerol (n-C14:1) + Water → Glycerophosphoglycerol + proton + tetradecenoate (n-C14:1) | cytoplasm | 3.1.1.5 | ERR2221278.contigs.RAST.CDS.4441 or ERR2221278.contigs.RAST.CDS.4707 | -
Lysophospholipase L1 (2-acylglycerophosphoglycerol, n-C16:0) | 1-Acyl-sn-glycero-3-phosphoglycerol (n-C16:0) + Water → Glycerophosphoglycerol + proton + Hexadecanoate (n-C16:0) | cytoplasm | 3.1.1.5 | ERR2221278.contigs.RAST.CDS.4441 or ERR2221278.contigs.RAST.CDS.4707 | -
Lysophospholipase L1 (2-acylglycerophosphoglycerol, n-C16:1) | 1-Acyl-sn-glycero-3-phosphoglycerol (n-C16:1) + Water → Glycerophosphoglycerol + proton + Hexadecenoate (n-C16:1) | cytoplasm | 3.1.1.5 | ERR2221278.contigs.RAST.CDS.4441 or ERR2221278.contigs.RAST.CDS.4707 | -
Lysophospholipase L1 (2-acylglycerophosphoglycerol, n-C18:0) | 1-Acyl-sn-glycero-3-phosphoglycerol (n-C18:0) + Water → Glycerophosphoglycerol + proton + octadecanoate (n-C18:0) | cytoplasm | 3.1.1.5 | ERR2221278.contigs.RAST.CDS.4707 or ERR2221278.contigs.RAST.CDS.4441 | -
Lysophospholipase L1 (2-acylglycerophosphoglycerol, n-C18:1) | 1-Acyl-sn-glycero-3-phosphoglycerol (n-C18:1) + Water → Glycerophosphoglycerol + proton + octadecenoate (n-C18:1) | cytoplasm | 3.1.1.5 | ERR2221278.contigs.RAST.CDS.4441 or ERR2221278.contigs.RAST.CDS.4707 | -
Lysophospholipase L2 (2-acylglycerophosphotidate, n-C12:0) | 2-dodecanoyl-sn-glycerol 3-phosphate + Water → laurate + Glycerol 3-phosphate + 2 proton | cytoplasm | 3.1.1.5 | ERR2221278.contigs.RAST.CDS.4707 or ERR2221278.contigs.RAST.CDS.4441 | -
Lysophospholipase L2 (2-acylglycerophosphotidate, n-C14:0) | 2-tetradecanoyl-sn-glycerol 3-phosphate + Water → Glycerol 3-phosphate + 2 proton + tetradecanoate (n-C14:0) | cytoplasm | 3.1.1.5 | ERR2221278.contigs.RAST.CDS.4441 or ERR2221278.contigs.RAST.CDS.4707 | -
Lysophospholipase L2 (2-acylglycerophosphotidate, n-C14:1) | 2-tetradec-7-enoyl-sn-glycerol 3-phosphate + Water → Glycerol 3-phosphate + 2 proton + tetradecenoate (n-C14:1) | cytoplasm | 3.1.1.5 | ERR2221278.contigs.RAST.CDS.4441 or ERR2221278.contigs.RAST.CDS.4707 | -
Lysophospholipase L2 (2-acylglycerophosphotidate, n-C16:0) | 2-hexadecanoyl-sn-glycerol 3-phosphate + Water → Glycerol 3-phosphate + 2 proton + Hexadecanoate (n-C16:0) | cytoplasm | 3.1.1.5 | ERR2221278.contigs.RAST.CDS.4441 or ERR2221278.contigs.RAST.CDS.4707 | -
Lysophospholipase L2 (2-acylglycerophosphotidate, n-C16:1) | 2-hexadec-9-enoyl-sn-glycerol 3-phosphate + Water → Glycerol 3-phosphate + 2 proton + Hexadecenoate (n-C16:1) | cytoplasm | 3.1.1.5 | ERR2221278.contigs.RAST.CDS.4707 or ERR2221278.contigs.RAST.CDS.4441 | -
Lysophospholipase L2 (2-acylglycerophosphotidate, n-C18:0) | 2-octadecanoyl-sn-glycerol 3-phosphate + Water → Glycerol 3-phosphate + 2 proton + octadecanoate (n-C18:0) | cytoplasm | 3.1.1.5 | ERR2221278.contigs.RAST.CDS.4707 or ERR2221278.contigs.RAST.CDS.4441 | -
Lysophospholipase L2 (2-acylglycerophosphotidate, n-C18:1) | 2-octadec-11-enoyl-sn-glycerol 3-phosphate + Water → Glycerol 3-phosphate + 2 proton + octadecenoate (n-C18:1) | cytoplasm | 3.1.1.5 | ERR2221278.contigs.RAST.CDS.4441 or ERR2221278.contigs.RAST.CDS.4707 | -
Lysophospholipase L2 (2-acylglycerophosphoethanolamine, n-C12:0) | 2-Acyl-sn-glycero-3-phosphoethanolamine (n-C12:0) + Water → laurate + sn-Glycero-3-phosphoethanolamine + proton | cytoplasm | 3.1.1.5 | ERR2221278.contigs.RAST.CDS.4707 or ERR2221278.contigs.RAST.CDS.4441 | -
Lysophospholipase L2 (2-acylglycerophosphoethanolamine, n-C14:0) | 2-Acyl-sn-glycero-3-phosphoethanolamine (n-C14:0) + Water → sn-Glycero-3-phosphoethanolamine + proton + tetradecanoate (n-C14:0) | cytoplasm | 3.1.1.5 | ERR2221278.contigs.RAST.CDS.4441 or ERR2221278.contigs.RAST.CDS.4707 | -
Lysophospholipase L2 (2-acylglycerophosphoethanolamine, n-C14:1) | 2-Acyl-sn-glycero-3-phosphoethanolamine (n-C14:1) + Water → sn-Glycero-3-phosphoethanolamine + proton + tetradecenoate (n-C14:1) | cytoplasm | 3.1.1.5 | ERR2221278.contigs.RAST.CDS.4707 or ERR2221278.contigs.RAST.CDS.4441 | -
Lysophospholipase L2 (2-acylglycerophosphoethanolamine, n-C16:0) | 2-Acyl-sn-glycero-3-phosphoethanolamine (n-C16:0) + Water → sn-Glycero-3-phosphoethanolamine + proton + Hexadecanoate (n-C16:0) | cytoplasm | 3.1.1.5 | ERR2221278.contigs.RAST.CDS.4441 or ERR2221278.contigs.RAST.CDS.4707 | -
Lysophospholipase L2 (2-acylglycerophosphoethanolamine, n-C16:1) | 2-Acyl-sn-glycero-3-phosphoethanolamine (n-C16:1) + Water → sn-Glycero-3-phosphoethanolamine + proton + Hexadecenoate (n-C16:1) | cytoplasm | 3.1.1.5 | ERR2221278.contigs.RAST.CDS.4707 or ERR2221278.contigs.RAST.CDS.4441 | -
Lysophospholipase L2 (2-acylglycerophosphoethanolamine, n-C18:0) | 2-Acyl-sn-glycero-3-phosphoethanolamine (n-C18:0) + Water → sn-Glycero-3-phosphoethanolamine + proton + octadecanoate (n-C18:0) | cytoplasm | 3.1.1.5 | ERR2221278.contigs.RAST.CDS.4707 or ERR2221278.contigs.RAST.CDS.4441 | -
Lysophospholipase L2 (2-acylglycerophosphoethanolamine, n-C18:1) | 2-Acyl-sn-glycero-3-phosphoethanolamine (n-C18:1) + Water → sn-Glycero-3-phosphoethanolamine + proton + octadecenoate (n-C18:1) | cytoplasm | 3.1.1.5 | ERR2221278.contigs.RAST.CDS.4441 or ERR2221278.contigs.RAST.CDS.4707 | -
Lysophospholipase L2 (2-acylglycerophosphoglycerol, n-C12:0) | 2-Acyl-sn-glycero-3-phosphoglycerol (n-C12:0) + Water → laurate + Glycerophosphoglycerol + proton | cytoplasm | 3.1.1.5 | ERR2221278.contigs.RAST.CDS.4707 or ERR2221278.contigs.RAST.CDS.4441 | -
Lysophospholipase L2 (2-acylglycerophosphoglycerol, n-C14:0) | 2-Acyl-sn-glycero-3-phosphoglycerol (n-C14:0) + Water → Glycerophosphoglycerol + proton + tetradecanoate (n-C14:0) | cytoplasm | 3.1.1.5 | ERR2221278.contigs.RAST.CDS.4441 or ERR2221278.contigs.RAST.CDS.4707 | -
Lysophospholipase L2 (2-acylglycerophosphoglycerol, n-C14:1) | 2-Acyl-sn-glycero-3-phosphoglycerol (n-C14:1) + Water → Glycerophosphoglycerol + proton + tetradecenoate (n-C14:1) | cytoplasm | 3.1.1.5 | ERR2221278.contigs.RAST.CDS.4707 or ERR2221278.contigs.RAST.CDS.4441 | -
Lysophospholipase L2 (2-acylglycerophosphoglycerol, n-C16:0) | 2-Acyl-sn-glycero-3-phosphoglycerol (n-C16:0) + Water → Glycerophosphoglycerol + proton + Hexadecanoate (n-C16:0) | cytoplasm | 3.1.1.5 | ERR2221278.contigs.RAST.CDS.4707 or ERR2221278.contigs.RAST.CDS.4441 | -
Lysophospholipase L2 (2-acylglycerophosphoglycerol, n-C16:1) | 2-Acyl-sn-glycero-3-phosphoglycerol (n-C16:1) + Water → Glycerophosphoglycerol + proton + Hexadecenoate (n-C16:1) | cytoplasm | 3.1.1.5 | ERR2221278.contigs.RAST.CDS.4441 or ERR2221278.contigs.RAST.CDS.4707 | -
Lysophospholipase L2 (2-acylglycerophosphoglycerol, n-C18:0) | 2-Acyl-sn-glycero-3-phosphoglycerol (n-C18:0) + Water → Glycerophosphoglycerol + proton + octadecanoate (n-C18:0) | cytoplasm | 3.1.1.5 | ERR2221278.contigs.RAST.CDS.4441 or ERR2221278.contigs.RAST.CDS.4707 | -
Lysophospholipase L2 (2-acylglycerophosphoglycerol, n-C18:1) | 2-Acyl-sn-glycero-3-phosphoglycerol (n-C18:1) + Water → Glycerophosphoglycerol + proton + octadecenoate (n-C18:1) | cytoplasm | 3.1.1.5 | ERR2221278.contigs.RAST.CDS.4441 or ERR2221278.contigs.RAST.CDS.4707 | -